EMBL GEMs Mesorhizobium australicum B5P: Histidine metabolism
Organism: Mesorhizobium australicum B5P
16 reactions and 18 genes.
The model file names no subsystems; reactions are grouped by the subsystem or pathway that their identifiers have in BiGG, VMH, KEGG or MetaCyc, so a group may be only a fragment of its pathway.

reaction | equation | compartment | EC | gene rule | PMID
Allantoate amidinohydrolase  reversible | Allantoate + H2O <=> (-)-Ureidoglycolate + Urea | cytosol | 3.5.3.4 | WP_085467893.1 | -
Phosphoribosylpyrophosphate synthetase | ATP + Alpha-D-Ribose 5-phosphate <=> AMP + H+ + 5-Phospho-alpha-D-ribose 1-diphosphate | cytosol | 2.7.6.1 | WP_085466030.1 | -
ATP phosphoribosyltransferase | ATP + 5-Phospho-alpha-D-ribose 1-diphosphate => Diphosphate + 1-(5-Phosphoribosyl)-ATP | cytosol | 2.4.2.17 | WP_085464242.1 | -
Phosphoribosyl-ATP pyrophosphatase | H2O + 1-(5-Phosphoribosyl)-ATP => H+ + Diphosphate + 1-(5-Phosphoribosyl)-AMP | cytosol | 3.6.1.31 | WP_085462947.1 or WP_085465028.1 | -
Phosphoribosyl-AMP cyclohydrolase | H2O + 1-(5-Phosphoribosyl)-AMP => 1-(5-Phosphoribosyl)-5-[(5-phosphoribosylamino)methylideneamino]imidazole-4-carboxamide | cytosol | 3.5.4.19 | WP_085462947.1 or WP_085465028.1 | -
1-(5-phosphoribosyl)-5-[(5-phosphoribosylamino)methylideneamino)imidazole-4-carboxamide isomerase | 1-(5-Phosphoribosyl)-5-[(5-phosphoribosylamino)methylideneamino]imidazole-4-carboxamide <=> 5-[(5-phospho-1-deoxyribulos-1-ylamino)methylideneamino]-1-(5-phosphoribosyl)imidazole-4-carboxamide | cytosol | 5.3.1.16 | WP_085462944.1 | -
Imidazole-glycerol-3-phosphate synthase | L-Glutamine + 5-[(5-phospho-1-deoxyribulos-1-ylamino)methylideneamino]-1-(5-phosphoribosyl)imidazole-4-carboxamide => 5-Amino-1-(5-Phospho-D-ribosyl)imidazole-4-carboxamide + D-erythro-1-(Imidazol-4-yl)glycerol 3-phosphate + L-Glutamate + H+ | cytosol | 4.1.3.- | WP_085462942.1 and WP_085462946.1 | -
Imidazoleglycerol-phosphate dehydratase | D-erythro-1-(Imidazol-4-yl)glycerol 3-phosphate => H2O + 3-(Imidazol-4-yl)-2-oxopropyl phosphate | cytosol | 4.2.1.19 | WP_085462940.1 | -
Histidinol-phosphate transaminase | L-Glutamate + 3-(Imidazol-4-yl)-2-oxopropyl phosphate => 2-Oxoglutarate + L-Histidinol phosphate | cytosol | 2.6.1.9 | WP_085464758.1 or WP_085466886.1 | -
Histidinol-phosphatase | H2O + L-Histidinol phosphate => L-Histidinol + Phosphate | cytosol | 3.1.3.15 | WP_085463910.1 | -
Histidinol dehydrogenase | H2O + L-Histidinol + 2 NAD+ => 3 H+ + L-Histidine + 2 NADH | cytosol | 1.1.1.23 | WP_085465454.1 | -
Histidase r | L-Histidine => Ammonium + Urocanate | cytosol | 4.3.1.3 | WP_085463492.1 | -
Urocanase | H2O + Urocanate => 4-Imidazolone-5-propanoate | cytosol | 4.2.1.49 | WP_085463495.1 | -
Imidazolonepropionase | H2O + 4-Imidazolone-5-propanoate => H+ + N-Formimidoyl-L-glutamate | cytosol | 3.5.2.7 | WP_085463491.1 | -
FORGLUIH | 2 H+ + H2O + N-Formimidoyl-L-glutamate => Ammonia + N-Formyl-L-glutamate | cytosol | 3.5.3.13 | WP_085463490.1 | -
N-Formyl-L-glutamate amidohydrolase | H2O + N-Formyl-L-glutamate => Formate + L-Glutamate + 2 H+ | cytosol | 3.5.1.68 | WP_085463494.1 | -

Genes: WP_085467893.1, WP_085464242.1, WP_085463490.1, WP_085463492.1, WP_085465454.1, WP_085463910.1, WP_085464758.1, WP_085466886.1, WP_085462942.1, WP_085462946.1, WP_085462940.1, WP_085463491.1, WP_085463494.1, WP_085462947.1, WP_085465028.1, WP_085462944.1, WP_085466030.1, WP_085463495.1